UMP biosynthesis via de novo pathway in Rahnella contaminans

Class: Pyrimidine metabolism. Proteins placed by automatic annotation (unreviewed entries).

Sub-pathway: (S)-dihydroorotate from bicarbonate
Step 1 of 3: carbamoyl-phosphate synthase (glutamine-hydrolyzing) (EC 6.3.5.5); glutaminase (EC 3.5.1.2). Genes: carA (GW579_10420, A0A6M2B427)
  hydrogencarbonate + L-glutamine + 2 ATP + H2O = carbamoyl phosphate + L-glutamate + 2 ADP + phosphate + 2 H(+) [RHEA:18633]
  L-glutamine + H2O = L-glutamate + NH4(+) [RHEA:15889]
Step 1 of 3: carbamoyl-phosphate synthase (glutamine-hydrolyzing) (EC 6.3.5.5); carbamoyl-phosphate synthase (ammonia) (EC 6.3.4.16). Genes: carB (GW579_10425, A0A6M2B4U4)
  hydrogencarbonate + L-glutamine + 2 ATP + H2O = carbamoyl phosphate + L-glutamate + 2 ADP + phosphate + 2 H(+) [RHEA:18633]
  hydrogencarbonate + NH4(+) + 2 ATP = carbamoyl phosphate + 2 ADP + phosphate + 2 H(+) [RHEA:18029]
Step 2 of 3: aspartate carbamoyltransferase (EC 2.1.3.2). Genes: pyrB (GW579_20150, A0A6M2BA13)
  carbamoyl phosphate + L-aspartate = N-carbamoyl-L-aspartate + phosphate + H(+) [RHEA:20013]
Step 3 of 3: dihydroorotase (EC 3.5.2.3). Genes: pyrC (GW579_14305, A0A6M2B7P4)
  (S)-dihydroorotate + H2O = N-carbamoyl-L-aspartate + H(+) [RHEA:24296]

Sub-pathway: orotate from (S)-dihydroorotate (quinone route)
Step 1 of 1: dihydroorotate dehydrogenase (quinone) (EC 1.3.5.2). Genes: pyrD (GW579_06025, A0A6M2B072)
  (S)-dihydroorotate + a quinone = orotate + a quinol [RHEA:30187]

Sub-pathway: UMP from orotate
Step 1 of 2: orotate phosphoribosyltransferase (EC 2.4.2.10). Genes: pyrE (GW579_22495, A0A6M2BBC1)
  orotidine 5'-phosphate + diphosphate = orotate + 5-phospho-alpha-D-ribose 1-diphosphate [RHEA:10380]
Step 2 of 2: orotidine-5'-phosphate decarboxylase (EC 4.1.1.23). Genes: pyrF (GW579_01750, A0A6M2AY40)
  orotidine 5'-phosphate + H(+) = UMP + CO2 [RHEA:11596]
